EMBL GEMs Edaphobacter aggregans DSM 19364: Murein Biosynthesis
Organism: Edaphobacter aggregans DSM 19364
11 reactions and 6 genes.
The model file names no subsystems; reactions are grouped by the subsystem or pathway that their identifiers have in BiGG, VMH, KEGG or MetaCyc, so a group may be only a fragment of its pathway.

1. Murein D,D-carboxypeptidase (murein5p3p) (periplasm), EC 3.4.16.4
   H2O + Two linked disacharide pentapeptide and tripeptide murein units (uncrosslinked, middle of chain) → D-Alanine + Two linked disacharide tetrapeptide and tripeptide murein units (uncrosslinked, middle of chain)  (periplasm)
   Genes: WP_035346812.1

2. Murein polymerizing transglycosylase
   2 Undecaprenyl-diphospho-N-acetylmuramoyl-(N-acetylglucosamine)-L-ala-D-glu-meso-2,6-diaminopimeloyl-D-ala-D-ala [cytosol] → 2 H+ [cytosol] + 2 Undecaprenyl diphosphate [cytosol] + Two linked disacharide pentapeptide murein units (uncrosslinked, middle of chain) [periplasm]
   Genes: WP_035347876.1 or WP_035350327.1 or WP_084080072.1

3. Murein crosslinking transpeptidase 1A:(A2pm->D-ala) (periplasm)
   Two linked disacharide pentapeptide murein units (uncrosslinked, middle of chain) → D-Alanine + Two disacharide linked murein units, pentapeptide crosslinked tetrapeptide (A2pm->D-ala) (middle of chain)  (periplasm)
   Genes: WP_035348699.1 or WP_035350327.1

4. Murein D,D-carboxypeptidase (murein5px4p) (periplasm), EC 3.4.16.4
   H2O + Two disacharide linked murein units, pentapeptide crosslinked tetrapeptide (A2pm->D-ala) (middle of chain) → D-Alanine + Two disacharide linked murein units, tetrapeptide corsslinked tetrapeptide (A2pm->D-ala) (middle of chain)  (periplasm)
   Genes: WP_035346812.1

5. Murein crosslinking transpeptidase 1B:(A2pm->A2pm) (periplasm)
   Two linked disacharide pentapeptide murein units (uncrosslinked, middle of chain) → D-Alanyl-D-alanine + Two disacharide linked murein units, pentapeptide corsslinked tripeptide (A2pm->A2pm) (middle of chain)  (periplasm)
   Genes: WP_035348699.1 or WP_035350327.1

6. Murein L,D-carboxypeptidase (murein5px3p) (periplasm), EC 3.4.17.13
   H2O + Two disacharide linked murein units, pentapeptide corsslinked tripeptide (A2pm->A2pm) (middle of chain) → D-Alanyl-D-alanine + Two disacharide linked murein units, tripeptide crosslinked tripeptide (A2pm->A2pm) (middle of chain)  (periplasm)

7. Murein D,D-carboxypeptidase (murein5p5p) (periplasm), EC 3.4.16.4
   H2O + Two linked disacharide pentapeptide murein units (uncrosslinked, middle of chain) → D-Alanine + Two linked disacharide pentapeptide and tetrapeptide murein units (uncrosslinked, middle of chain)  (periplasm)
   Genes: WP_035346812.1

8. Murein D,D-carboxypeptidase (murein5p4p) (periplasm), EC 3.4.16.4
   H2O + Two linked disacharide pentapeptide and tetrapeptide murein units (uncrosslinked, middle of chain) → D-Alanine + Two linked disacharide tetrapeptide murein units (uncrosslinked, middle of chain)  (periplasm)
   Genes: WP_035346812.1

9. Murein polymerizing transglycosylase 2 (three linked units)
   Undecaprenyl-diphospho-N-acetylmuramoyl-(N-acetylglucosamine)-L-ala-D-glu-meso-2,6-diaminopimeloyl-D-ala-D-ala [cytosol] + Two linked disacharide pentapeptide murein units (uncrosslinked, middle of chain) [periplasm] → H+ [cytosol] + Undecaprenyl diphosphate [cytosol] + Three linked disacharide pentapeptide murein units (uncrosslinked, middle of chain) [periplasm]
   Genes: WP_035350327.1 or WP_064742636.1

10. Murein crosslinking transpeptidase 1A:(A2pm->D-ala) (periplasm)
   Three linked disacharide pentapeptide murein units (uncrosslinked, middle of chain) → 2 D-Alanine + Three disacharide linked murein units (pentapeptide crosslinked tetrapeptide (A2pm->D-ala) tetrapeptide corsslinked tetrapeptide (A2pm->D-ala)) (middle of chain)  (periplasm)
   Genes: WP_035348699.1 or WP_035350327.1

11. Murein D,D-carboxypeptidase (murein5px4px4p) (periplasm), EC 3.4.16.4
   H2O + Three disacharide linked murein units (pentapeptide crosslinked tetrapeptide (A2pm->D-ala) tetrapeptide corsslinked tetrapeptide (A2pm->D-ala)) (middle of chain) → D-Alanine + Three disacharide linked murein units (tetrapeptide crosslinked tetrapeptide (A2pm->D-ala) & tetrapeptide corsslinked tetrapeptide (A2pm->D-ala)) (middle of chain)  (periplasm)
   Genes: WP_035346812.1